One subsystem of EMBL GEMs Filomicrobium insigne CGMCC 1 6497, a genome-scale metabolic model of Filomicrobium insigne CGMCC 1 6497: 131 reactions and 113 genes.
The model file names no subsystems; reactions are grouped by the subsystem or pathway that their identifiers have in BiGG, VMH, KEGG or MetaCyc, so a group may be only a fragment of its pathway.

1. 4-amino-4-deoxychorismate synthase, EC 2.6.1.85
   Chorismate + L-Glutamine → 4-amino-4-deoxychorismate + L-Glutamate  (cytosol)
   Genes: WP_082101199.1

2. 4-aminobenzoate synthase, EC 4.1.3.38
   4-amino-4-deoxychorismate → 4-Aminobenzoate + H+ + Pyruvate  (cytosol)
   Genes: WP_082101199.1 or WP_090230655.1

3. Dihydropteroate synthase, EC 2.5.1.15
   4-Aminobenzoate + 6-hydroxymethyl-dihydropterin pyrophosphate → Dihydropteroate + Diphosphate  (cytosol)
   Genes: WP_090228518.1

4. Dihydrofolate synthase, EC 6.3.2.17
   ATP + Dihydropteroate + L-Glutamate → ADP + 7,8-Dihydrofolate + H+ + Phosphate  (cytosol)
   Genes: WP_090226344.1

5. Dihydrofolate reductase, EC 1.5.1.3
   7,8-Dihydrofolate + H+ + NADPH ⇌ NADP+ + 5,6,7,8-Tetrahydrofolate  (cytosol)
   Genes: WP_046480864.1

6. Gamma-glutamylcysteine synthetase, EC 6.3.2.2
   ATP + L-Cysteine + L-Glutamate → ADP + Gamma-L-Glutamyl-L-cysteine + H+ + Phosphate  (cytosol)

7. Glutathione synthetase, EC 6.3.2.3
   ATP + Gamma-L-Glutamyl-L-cysteine + Glycine → ADP + Reduced glutathione + H+ + Phosphate  (cytosol)
   Genes: WP_046476808.1

8. Glutathione oxidoreductase, EC 1.8.1.7
   Oxidized glutathione + H+ + NADPH ⇌ 2 Reduced glutathione + NADP+  (cytosol)
   Genes: WP_090230137.1

9. Glutamyl-tRNA synthetase, EC 6.1.1.24
   ATP + L-Glutamate + TRNA (Glu) → AMP + L-Glutamyl-tRNA(Glu) + Diphosphate  (cytosol)
   Genes: WP_090229123.1 or WP_090229215.1

10. Glutamyl-tRNA reductase, EC 1.2.1.70
   L-Glutamyl-tRNA(Glu) + H+ + NADPH → L-Glutamate 1-semialdehyde + NADP+ + TRNA (Glu)  (cytosol)

11. Glutamate-1-semialdehyde aminotransferase, EC 5.4.3.8
   L-Glutamate 1-semialdehyde ⇌ 5-Amino-4-oxopentanoate  (cytosol)

12. Porphobilinogen synthase, EC 4.2.1.24
   2 5-Amino-4-oxopentanoate → H+ + 2 H2O + Porphobilinogen  (cytosol)
   Genes: WP_090228829.1

13. Hydroxymethylbilane synthase, EC 4.3.1.8
   H2O + 4 Porphobilinogen → Hydroxymethylbilane + 4 Ammonium  (cytosol)

14. Uroporphyrinogen-III synthase, EC 4.2.1.75
   Hydroxymethylbilane → H2O + Uroporphyrinogen III  (cytosol)
   Genes: WP_090229004.1

15. Uroporphyrinogen methyltransferase, EC 2.1.1.107
   2 S-Adenosyl-L-methionine + Uroporphyrinogen III → 2 S-Adenosyl-L-homocysteine + Dihydrosirohydrochlorin + H+  (cytosol)
   Genes: WP_090229004.1 or WP_090230556.1

16. Sirohydrochlorin dehydrogenase (NAD), EC 1.3.1.76
   Dihydrosirohydrochlorin + NAD+ → H+ + NADH + Sirohydrochlorin  (cytosol)
   Genes: WP_090229004.1 or WP_090230556.1

17. Sirohydrochlorin ferrochelatase, EC 4.99.1.4
   Fe2+ + Sirohydrochlorin → 3 H+ + Siroheme  (cytosol)
   Genes: WP_090229004.1 or WP_090230556.1

18. Uroporphyrinogen decarboxylase (uroporphyrinogen III), EC 4.1.1.37
   4 H+ + Uroporphyrinogen III → 4 CO2 + Coproporphyrinogen III  (cytosol)
   Genes: WP_046477135.1

19. Coproporphyrinogen oxidase (O2 required), EC 1.3.3.3
   Coproporphyrinogen III + 2 H+ + O2 → 2 CO2 + 2 H2O + Protoporphyrinogen IX  (cytosol)
   Genes: WP_090228667.1

20. Protoporphyrinogen oxidase (aerobic), EC 1.3.3.4
   1.5 O2 + Protoporphyrinogen IX → 3 H2O + Protoporphyrin  (cytosol)
   Genes: WP_046479428.1 or WP_090226882.1 or WP_090227082.1

21. Ferrochelatase, EC 4.99.1.1
   Fe2+ + Protoporphyrin → 2 H+ + Protoheme  (cytosol)
   Genes: WP_090227243.1

22. Heme O synthase, EC 2.5.1.-
   Farnesyl diphosphate + H2O + Protoheme → Heme O + Diphosphate  (cytosol)
   Genes: WP_046479466.1

23. Protoporphyrinogen oxidase (anaerobic), EC 1.3.3.4
   3 Fumarate + Protoporphyrinogen IX → Protoporphyrin + 3 Succinate  (cytosol)
   Genes: WP_046479428.1

24. Oxygen Independent coproporphyrinogen-III oxidase, EC 1.3.99.22
   2 S-Adenosyl-L-methionine + Coproporphyrinogen III → 2 CO2 + 2 5'-Deoxyadenosine + 2 L-Methionine + Protoporphyrinogen IX  (cytosol)
   Genes: WP_090230467.1

25. 5'-deoxyadenosine nuclosidase
   5'-Deoxyadenosine + H2O → 5'-deoxyribose + Adenine  (cytosol)

26. O-Phospho-4-hydroxy-L-threonine:2-oxoglutarate aminotransferase, EC 2.6.1.52
   L-Glutamate + 2-Oxo-3-hydroxy-4-phosphobutanoate ⇌ 2-Oxoglutarate + O-Phospho-4-hydroxy-L-threonine  (cytosol)

27. 4-Hydroxy-L-threonine synthase, EC 4.2.3.1
   H2O + O-Phospho-4-hydroxy-L-threonine → 4-Hydroxy-L-threonine + Phosphate  (cytosol)
   Genes: WP_046479469.1

28. Pyridoxine 5'-phosphate synthase
   1-deoxy-D-xylulose 5-phosphate + NAD+ + O-Phospho-4-hydroxy-L-threonine → CO2 + H+ + 2 H2O + NADH + Pyridoxine 5'-phosphate + Phosphate  (cytosol)
   Genes: WP_090229166.1 and WP_090230651.1

29. Pyridoxine 5'-phosphate oxidase, EC 1.4.3.5
   O2 + Pyridoxine 5'-phosphate → Hydrogen peroxide + Pyridoxal 5'-phosphate  (cytosol)
   Genes: WP_046478297.1 or WP_090229456.1

30. D-alanine transaminase
   D-Alanine + Pyridoxal 5'-phosphate → Pyridoxamine 5'-phosphate + Pyruvate  (cytosol)
   Genes: WP_046479140.1

31. Hypothetical enyme, EC 3.1.3.74
   H2O + Pyridoxamine 5'-phosphate → Phosphate + Pyridoxamine  (cytosol)

32. Pyridoxamine kinase, EC 2.7.1.35
   ATP + Pyridoxamine → ADP + H+ + Pyridoxamine 5'-phosphate  (cytosol)
   Genes: WP_090227035.1

33. Pyridoxamine 5'-phosphate oxidase, EC 1.4.3.5
   H2O + O2 + Pyridoxamine 5'-phosphate → Hydrogen peroxide + Ammonium + Pyridoxal 5'-phosphate  (cytosol)
   Genes: WP_046478297.1 or WP_090229456.1

34. Alanine transaminase
   L-Alanine + Pyridoxal 5'-phosphate → Pyridoxamine 5'-phosphate + Pyruvate  (cytosol)
   Genes: WP_046479140.1

35. S-adenosylmethione:2-demthylmenaquinole methyltransferase (menaquinone 8), EC 2.1.1.163
   2-Demethylmenaquinol 8 + S-Adenosyl-L-methionine → S-Adenosyl-L-homocysteine + H+ + Menaquinol 8  (cytosol)
   Genes: WP_046477354.1 or WP_046480444.1

36. 4-amino-2-methyl-5-phosphomethylpyrimidine synthetase
   5-amino-1-(5-phospho-D-ribosyl)imidazole + H2O → 4-Amino-2-methyl-5-phosphomethylpyrimidine + 2 Formate + 4 H+  (cytosol)
   Genes: WP_090228506.1

37. Phosphomethylpyrimidine kinase, EC 2.7.4.7
   4-Amino-2-methyl-5-phosphomethylpyrimidine + ATP → 2-Methyl-4-amino-5-hydroxymethylpyrimidine diphosphate + ADP  (cytosol)
   Genes: WP_046480498.1

38. Thiamine-phosphate diphosphorylase, EC 2.5.1.3
   2-Methyl-4-amino-5-hydroxymethylpyrimidine diphosphate + 4-Methyl-5-(2-phosphoethyl)-thiazole + H+ → Diphosphate + Thiamin monophosphate  (cytosol)
   Genes: WP_046478272.1 or WP_046480498.1

39. Thiamine-phosphate kinase, EC 2.7.4.16
   ATP + Thiamin monophosphate → ADP + Thiamine diphosphate  (cytosol)
   Genes: WP_090228839.1

40. 4-amino-2-methyl-5-phosphomethylpyrimidine synthetase
   5-amino-1-(5-phospho-D-ribosyl)imidazole + H2O + NAD+ → 4-Amino-2-methyl-5-phosphomethylpyrimidine + 2 Formate + 3 H+ + NADH  (cytosol)
   Genes: WP_090228506.1

41. Aspartate 1-decarboxylase, EC 4.1.1.15
   L-Aspartate + H+ → Beta-Alanine + CO2  (cytosol)
   Genes: WP_046478637.1 or WP_090229391.1

42. Pantothenate synthase, EC 6.3.2.1
   Beta-Alanine + ATP + (R)-Pantoate → AMP + H+ + (R)-Pantothenate + Diphosphate  (cytosol)
   Genes: WP_090228493.1

43. Pantothenate kinase, EC 2.7.1.33
   ATP + (R)-Pantothenate → D-4'-Phosphopantothenate + ADP + H+  (cytosol)
   Genes: WP_046477112.1

44. Phosphopantothenate-cysteine ligase, EC 6.3.2.5
   D-4'-Phosphopantothenate + CTP + L-Cysteine → N-((R)-4-Phosphopantothenoyl)-L-cysteine + CMP + H+ + Diphosphate  (cytosol)
   Genes: WP_090227421.1

45. Phosphopantothenoylcysteine decarboxylase, EC 4.1.1.36
   N-((R)-4-Phosphopantothenoyl)-L-cysteine + H+ → CO2 + Pantetheine 4'-phosphate  (cytosol)
   Genes: WP_090227421.1

46. Pantetheine-phosphate adenylyltransferase, EC 2.7.7.3
   ATP + H+ + Pantetheine 4'-phosphate → Dephospho-CoA + Diphosphate  (cytosol)
   Genes: WP_090229572.1

47. Dephospho-CoA kinase, EC 2.7.1.24
   ATP + Dephospho-CoA → ADP + CoA + H+  (cytosol)
   Genes: WP_090227077.1

48. L-aspartate oxidase
   L-Aspartate + Ubiquinone-8 → H+ + Iminoaspartate + Ubiquinol-8  (cytosol)
   Genes: WP_090227819.1

49. Quinolinate synthase, EC 2.5.1.72
   Dihydroxyacetone phosphate + Iminoaspartate → 2 H2O + Phosphate + Quinolinate  (cytosol)
   Genes: WP_090227817.1

50. Nicotinate-nucleotide diphosphorylase (carboxylating), EC 2.4.2.19
   2 H+ + 5-Phospho-alpha-D-ribose 1-diphosphate + Quinolinate → CO2 + Nicotinate D-ribonucleotide + Diphosphate  (cytosol)
   Genes: WP_090227822.1

51. L-aspartate oxidase, EC 1.5.99
   L-Aspartate + Fumarate → H+ + Iminoaspartate + Succinate  (cytosol)
   Genes: WP_090227819.1

52. L-aspartate oxidase, EC 1.4.3.16
   L-Aspartate + O2 → H+ + Hydrogen peroxide + Iminoaspartate  (cytosol)
   Genes: WP_090227819.1

53. Biotin synthase (ala-L producing)
   L-Cysteine + Dethiobiotin → L-Alanine + Biotin + 2 H+  (cytosol)
   Genes: WP_090230577.1

54. Biotin synthase, EC 2.8.1.6
   Dethiobiotin + 2 Sulfur ⇌ Biotin + Hydrogen sulfide  (cytosol)

55. Biotin synthase, EC 2.8.1.6
   S-Adenosyl-L-methionine + Dethiobiotin + Sulfur → Biotin + 5'-Deoxyadenosine + H+ + L-Methionine  (cytosol)
   Genes: WP_090230577.1

56. Cyclic pyranopterin monophosphate synthase, EC 4.1.99.18
   GTP + H2O → Cyclic pyranopterin monophosphate + Diphosphate  (cytosol)
   Genes: WP_046477718.1 and WP_090229223.1

57. Molybdopterin synthase
   Cyclic pyranopterin monophosphate + Cu2+ + 2 MoaD Protein with thiocarboxylate → 5 H+ + 2 MoaD Protein with carboxylate + Molybdopterin  (cytosol)
   Genes: WP_046475276.1 and WP_046479740.1

58. Molybdopterin synthase sulfurylase
   ATP + H+ + MoaD Protein with carboxylate → MoaD Protein with bound AMP + Diphosphate  (cytosol)

59. MoaD sulfuration (nadh, assumed)
   IscS with bound sulfur + MoaD Protein with bound AMP + NADH → AMP + IscS sulfur acceptor protein + MoaD Protein with thiocarboxylate + NAD+  (cytosol)

60. ISC Cysteine desulfuration
   L-Cysteine + IscS sulfur acceptor protein → L-Alanine + IscS with bound sulfur  (cytosol)
   Genes: WP_046475807.1

61. Molybdopterin adenylyltransferase, EC 2.7.7.75
   ATP + H+ + Molybdopterin → Adenylated molybdopterin + Diphosphate  (cytosol)
   Genes: WP_046480816.1

62. Bis-molybdenum cofactor synthase
   Molybdenum cofactor + Adenylated molybdopterin → AMP + Bis-molybdenum cofactor + Cu2+  (cytosol)
   Genes: WP_046477397.1 or WP_090229220.1

63. Bis-molybdopterin guanine dinucleotide synthase (single GDP)
   Bis-molybdenum cofactor + GTP + H+ → Bis-molybdopterin mono-guanine dinucleotide + Diphosphate  (cytosol)
   Genes: WP_090226471.1 or WP_090226510.1 or WP_090227356.1 or (WP_090226471.1 and WP_090227356.1)

64. Bis-molybdopterin guanine dinucleotide synthase
   Bis-molybdopterin mono-guanine dinucleotide + GTP + H+ → Bis-molybdopterin guanine dinucleotide + Diphosphate  (cytosol)
   Genes: WP_090226471.1 or WP_090226510.1 or WP_090227356.1 or (WP_090226471.1 and WP_090227356.1)

65. Molybdenum cofactor synthase
   2 H+ + Molybdate + Adenylated molybdopterin → AMP + Cu2+ + H2O + Molybdenum cofactor  (cytosol)
   Genes: WP_046477397.1 or WP_090229220.1

66. 3,4-Dihydroxy-2-butanone-4-phosphate synthase, EC 4.1.99.12
   D-Ribulose 5-phosphate → 3,4-dihydroxy-2-butanone 4-phosphate + Formate + H+  (cytosol)
   Genes: WP_046478177.1 or WP_090229399.1

67. Riboflavin synthase, EC 2.5.1.78
   4-(1-D-Ribitylamino)-5-aminouracil + 3,4-dihydroxy-2-butanone 4-phosphate → 6,7-Dimethyl-8-(1-D-ribityl)lumazine + 2 H2O + Phosphate  (cytosol)
   Genes: WP_046479137.1

68. Riboflavin synthase, EC 2.5.1.9
   2 6,7-Dimethyl-8-(1-D-ribityl)lumazine → 4-(1-D-Ribitylamino)-5-aminouracil + Riboflavin  (cytosol)
   Genes: WP_046479137.1 or WP_046479138.1

69. Riboflavin kinase, EC 2.7.1.26
   ATP + Riboflavin → ADP + FMN + H+  (cytosol)
   Genes: WP_046475443.1

70. FMN adenylyltransferase, EC 2.7.7.2
   ATP + FMN + H+ → FAD + Diphosphate  (cytosol)
   Genes: WP_046475443.1

71. FMN reductase, EC 1.5.1.39
   FMN + H+ + NADPH → Reduced FMN + NADP+  (cytosol)
   Genes: WP_046476091.1 or WP_090228279.1

72. 1,4-dihydroxy-2-napthoyl-CoA synthase
   H+ + O-Succinylbenzoyl-CoA → 1,4-dihydroxy-2-napthoyl-CoA + H2O  (cytosol)

73. 1,4-dihydroxy-2-napthoyl-CoA thioesterase
   1,4-dihydroxy-2-napthoyl-CoA + H2O → CoA + 1,4-Dihydroxy-2-naphthoate + H+  (cytosol)
   Genes: WP_046475650.1

74. 1,4-dihydroxy-2-naphthoate octaprenyltransferase
   1,4-Dihydroxy-2-naphthoate + All-trans-Octaprenyl diphosphate → 2-Demethylmenaquinone 8 + CO2 + H+ + Diphosphate  (cytosol)

75. S-adenosylmethione:2-demethylmenaquinone methyltransferase
   2-Demethylmenaquinone 8 + S-Adenosyl-L-methionine → S-Adenosyl-L-homocysteine + H+ + Menaquinone 8  (cytosol)
   Genes: WP_046477354.1

76. L-aspartate oxidase
   L-Aspartate + Menaquinone 8 → H+ + Iminoaspartate + Menaquinol 8  (cytosol)
   Genes: WP_090227819.1

77. 1-Deoxy-D-xylulose kinase, EC 2.7.1
   ATP + 1-deoxy-D-xylulose → ADP + 1-deoxy-D-xylulose 5-phosphate + H+  (cytosol)

78. 1-deoxy-D-xylulose reductoisomerase, EC 1.1.1.267
   1-deoxy-D-xylulose 5-phosphate + H+ + NADPH → 2-C-methyl-D-erythritol 4-phosphate + NADP+  (cytosol)
   Genes: WP_046478774.1

79. 2-C-methyl-D-erythritol 4-phosphate cytidylyltransferase, EC 2.7.7.60
   2-C-methyl-D-erythritol 4-phosphate + CTP + H+ → 4-(cytidine 5'-diphospho)-2-C-methyl-D-erythritol + Diphosphate  (cytosol)
   Genes: WP_090230636.1

80. 4-(cytidine 5'-diphospho)-2-C-methyl-D-erythritol kinase, EC 2.7.1.148
   4-(cytidine 5'-diphospho)-2-C-methyl-D-erythritol + ATP → 2-phospho-4-(cytidine 5'-diphospho)-2-C-methyl-D-erythritol + ADP + H+  (cytosol)
   Genes: WP_090228091.1

81. 2-C-methyl-D-erythritol 2,4-cyclodiphosphate synthase, EC 4.6.1.12
   2-phospho-4-(cytidine 5'-diphospho)-2-C-methyl-D-erythritol → 2-C-methyl-D-erythritol 2,4-cyclodiphosphate + CMP  (cytosol)
   Genes: WP_090230636.1

82. 2C-methyl-D-erythritol 2,4 cyclodiphosphate dehydratase
   2-C-methyl-D-erythritol 2,4-cyclodiphosphate + NADH → 1-hydroxy-2-methyl-2-(E)-butenyl 4-diphosphate + H2O + NAD+  (cytosol)
   Genes: WP_046480095.1

83. 1-hydroxy-2-methyl-2-(E)-butenyl 4-diphosphate reductase (dmpp), EC 1.17.1.2
   H+ + 1-hydroxy-2-methyl-2-(E)-butenyl 4-diphosphate + NADH → Dimethylallyl diphosphate + H2O + NAD+  (cytosol)
   Genes: WP_046477898.1 or WP_046479476.1

84. Dimethylallyltranstransferase, EC 2.5.1.1
   Dimethylallyl diphosphate + Isopentenyl diphosphate → Geranyl diphosphate + Diphosphate  (cytosol)
   Genes: WP_090226551.1 or WP_090228567.1

85. Geranyltranstransferase, EC 2.5.1.10
   Geranyl diphosphate + Isopentenyl diphosphate → Farnesyl diphosphate + Diphosphate  (cytosol)
   Genes: WP_090226551.1 or WP_090228567.1

86. Octaprenyl pyrophosphate synthase, EC 2.5.1.90
   Farnesyl diphosphate + 5 Isopentenyl diphosphate → All-trans-Octaprenyl diphosphate + 5 Diphosphate  (cytosol)
   Genes: WP_090228567.1

87. Undecaprenyl diphosphate synthase, EC 2.5.1, 2.5.1.31, 2.5.1.
   Farnesyl diphosphate + 8 Isopentenyl diphosphate → 8 Diphosphate + Undecaprenyl diphosphate  (cytosol)
   Genes: WP_090229197.1

88. 1-hydroxy-2-methyl-2-(E)-butenyl 4-diphosphate reductase (ipdp), EC 1.17.1.2
   H+ + 1-hydroxy-2-methyl-2-(E)-butenyl 4-diphosphate + NADH → H2O + Isopentenyl diphosphate + NAD+  (cytosol)
   Genes: WP_046477898.1 or WP_046479476.1

89. Thiazole phosphate synthesis
   ATP + L-Cysteine + 1-deoxy-D-xylulose 5-phosphate + L-Tyrosine → 4-Methyl-5-(2-phosphoethyl)-thiazole + L-Alanine + AMP + CO2 + H+ + H2O + Diphosphate + 4-Hydroxy-benzyl alcohol  (cytosol)
   Genes: WP_046480262.1 or WP_090228839.1

90. Erythrose 4-phosphate dehydrogenase, EC 1.2.1.72
   D-Erythrose 4-phosphate + H2O + NAD+ ⇌ 4-Phospho-D-erythronate + 2 H+ + NADH  (cytosol)
   Genes: WP_046475629.1

91. Erythronate 4-phosphate (4per) dehydrogenase, EC 1.1.1.290
   4-Phospho-D-erythronate + NAD+ ⇌ H+ + NADH + 2-Oxo-3-hydroxy-4-phosphobutanoate  (cytosol)

92. FAD reductase, EC 1.5.1.45
   FAD + H+ + NADH → FADH2 + NAD+  (cytosol)
   Genes: WP_046479221.1

93. GDP diphosphokinase, EC 2.7.6.5
   ATP + GDP → AMP + H+ + Guanosine 3',5'-bis(diphosphate)  (cytosol)
   Genes: WP_090229161.1

94. Guanosine-3',5'-bis(diphosphate) 3'-diphosphatase, EC 3.1.7.2
   H2O + Guanosine 3',5'-bis(diphosphate) → GDP + Diphosphate  (cytosol)
   Genes: WP_090230743.1

95. GTP cyclohydrolase I, EC 3.5.4.16
   GTP + H2O → 2-Amino-4-hydroxy-6-(erythro-1,2,3-trihydroxypropyl)dihydropteridine triphosphate + Formate + H+  (cytosol)
   Genes: WP_046478059.1 or WP_046478608.1 or WP_090226666.1

96. Dihydroneopterin triphosphate pyrophosphatase, EC 3.6.1.67
   2-Amino-4-hydroxy-6-(erythro-1,2,3-trihydroxypropyl)dihydropteridine triphosphate + H2O → Dihydroneopterin monophosphate + H+ + Diphosphate  (cytosol)
   Genes: WP_046475695.1 or WP_090227012.1 or WP_090228523.1 or WP_090229050.1 or WP_090230580.1

97. Dihydroneopterin monophosphate dephosphorylase, EC 3.6.1.-
   Dihydroneopterin monophosphate + H2O → Dihydroneopterin + Phosphate  (cytosol)
   Genes: WP_090227012.1 or WP_090228523.1 or WP_090229050.1

98. Dihydroneopterin aldolase reversible, EC 4.1.2.25
   Dihydroneopterin ⇌ 6-hydroxymethyl dihydropterin + Glycolaldehyde  (cytosol)
   Genes: WP_046477240.1 or WP_052743637.1

99. 6-hydroxymethyl-dihydropterin pyrophosphokinase, EC 2.7.6.3
   6-hydroxymethyl dihydropterin + ATP → 6-hydroxymethyl-dihydropterin pyrophosphate + AMP + H+  (cytosol)
   Genes: WP_046476452.1

100. GTP cyclohydrolase II (25drapp), EC 3.5.4.25
   GTP + 3 H2O → 2,5-Diamino-6-(ribosylamino)-4-(3H)-pyrimidinone 5'-phosphate + Formate + 2 H+ + Diphosphate  (cytosol)
   Genes: WP_046478177.1 or WP_090229399.1

101. Diaminohydroxyphosphoribosylaminopryrimidine deaminase (25drapp), EC 3.5.4.26
   2,5-Diamino-6-(ribosylamino)-4-(3H)-pyrimidinone 5'-phosphate + H+ + H2O → 5-Amino-6-(5'-phosphoribosylamino)uracil + Ammonium  (cytosol)
   Genes: WP_090229396.1

102. 5-amino-6-(5-phosphoribosylamino)uracil reductase, EC 1.1.1.193
   5-Amino-6-(5'-phosphoribosylamino)uracil + H+ + NADPH → 5-Amino-6-(5'-phosphoribitylamino)uracil + NADP+  (cytosol)
   Genes: WP_090229396.1

103. Pyrimidine phosphatase, EC 3.1.3.-
   5-Amino-6-(5'-phosphoribitylamino)uracil + H2O → 4-(1-D-Ribitylamino)-5-aminouracil + Phosphate  (cytosol)
   Genes: WP_052744024.1

104. GTP diphosphokinase, EC 2.7.6.5
   ATP + GTP → AMP + Guanosine 3'-diphosphate 5'-triphosphate + H+  (cytosol)
   Genes: WP_090229161.1

105. Guanosine 3'-diphosphate 5'-triphosphate 3'-diphosphatase, EC 3.1.7.2
   Guanosine 3'-diphosphate 5'-triphosphate + H2O → GTP + Diphosphate  (cytosol)
   Genes: WP_090230743.1

106. Hydroxymethylpyrimidine kinase (ATP), EC 2.7.1.49
   4-Amino-5-hydroxymethyl-2-methylpyrimidine + ATP → 4-Amino-2-methyl-5-phosphomethylpyrimidine + ADP + H+  (cytosol)
   Genes: WP_046480498.1 or WP_090227035.1

107. Isochorismate synthase, EC 5.4.4.2
   Chorismate ⇌ Isochorismate  (cytosol)

108. Isochorismatase, EC 3.3.2.1
   H2O + Isochorismate → 2,3-Dihydro-2,3-dihydroxybenzoate + Pyruvate  (cytosol)
   Genes: WP_046476017.1

109. 2,3-dihydro-2,3-dihydroxybenzoate dehydrogenase, EC 1.3.1.28
   2,3-Dihydro-2,3-dihydroxybenzoate + NAD+ ⇌ 2,3-Dihydroxybenzoate + H+ + NADH  (cytosol)

110. 2,3-dihydroxybenzoate adenylate synthase, EC 2.7.7.58
   2,3-Dihydroxybenzoate + ATP + H+ → (2,3-Dihydroxybenzoyl)adenylate + Diphosphate  (cytosol)

111. Enterochelin synthase
   3 (2,3-Dihydroxybenzoyl)adenylate + 3 L-seryl-AMP → 6 AMP + Enterochelin + 6 H+  (cytosol)

112. Lipoyl(octanoyl) transferase
   H+ + Octanoyl-ACP (n-C8:0ACP) → Acyl carrier protein + Octanoate (protein bound)  (cytosol)
   Genes: WP_090230793.1

113. Lipoate synthase
   [4Fe-4S] iron-sulfur cluster + 2 S-Adenosyl-L-methionine + H+ + NAD+ + Octanoate (protein bound) → [2Fe-2S] iron-sulfur cluster + 2 5'-Deoxyadenosine + 2 Fe2+ + Lipoate (protein bound) + 2 L-Methionine + NADH  (cytosol)
   Genes: WP_090230627.1

114. Biotin synthase
   [2Fe-2S] iron-sulfur cluster + S-Adenosyl-L-methionine + Dethiobiotin → [2Fe-1S] desulfurated iron-sulfur cluster + Biotin + 5'-Deoxyadenosine + H+ + L-Methionine  (cytosol)
   Genes: WP_090230577.1

115. SUF [2Fe-2S] regeneration
   [2Fe-1S] desulfurated iron-sulfur cluster + ATP + H2O + SufBCD scaffold complex + SufSE with bound sulfur → ADP + 5 H+ + Phosphate + SufBCD with bound [2Fe-2S] cluster + SufSE sulfur acceptor complex  (cytosol)
   Genes: WP_046475811.1 and WP_046475822.1 and WP_090227591.1 and WP_090227594.1 and WP_090229894.1

116. SUF [2Fe-2S] Synthesis II
   ATP + FADH2 + 2 Fe2+ + H2O + SufBCD with bound [2Fe-2S] cluster + 2 SufSE with bound sulfur → ADP + FAD + 7 H+ + Phosphate + SufBCD with two bound [2Fe-2S] clusters + 2 SufSE sulfur acceptor complex  (cytosol)

117. SUF [4Fe-4S] Reduction
   FADH2 + 2 H+ + SufBCD with two bound [2Fe-2S] clusters → FAD + SufBCD with bound [4Fe-4S] cluster  (cytosol)
   Genes: WP_046475811.1 and WP_090227591.1 and WP_090227594.1

118. SUF [4Fe-4S] Transfer
   4 H+ + SufBCD with bound [4Fe-4S] cluster → [4Fe-4S] iron-sulfur cluster + SufBCD scaffold complex  (cytosol)
   Genes: WP_046475811.1 and WP_076605267.1 and WP_090227591.1 and WP_090227594.1

119. SUF Cysteine desulfuration
   L-Cysteine + SufSE sulfur acceptor complex → L-Alanine + SufSE with bound sulfur  (cytosol)
   Genes: WP_046475822.1 and WP_090229894.1

120. SUF [2Fe-2S] Transfer
   4 H+ + SufBCD with bound [2Fe-2S] cluster → [2Fe-2S] iron-sulfur cluster + SufBCD scaffold complex  (cytosol)
   Genes: WP_046475811.1 and WP_076605267.1 and WP_090227591.1 and WP_090227594.1

121. 3-methyl-2-oxobutanoate hydroxymethyltransferase, EC 2.1.2.11
   3-Methyl-2-oxobutanoate + H2O + 5,10-Methylenetetrahydrofolate → 2-Dehydropantoate + 5,6,7,8-Tetrahydrofolate  (cytosol)
   Genes: WP_090227873.1

122. 2-dehydropantoate 2-reductase, EC 1.1.1.169
   2-Dehydropantoate + H+ + NADPH → NADP+ + (R)-Pantoate  (cytosol)
   Genes: WP_046476696.1 or WP_046478460.1 or WP_090226649.1

123. NAD diphosphatase, EC 3.6.1.9
   H2O + NAD+ → AMP + 2 H+ + NMN  (cytosol)
   Genes: WP_090226130.1 or WP_090227994.1

124. Nicotinamide-nucleotide adenylyltransferase, EC 2.7.7.18
   ATP + H+ + NMN → NAD+ + Diphosphate  (cytosol)
   Genes: WP_082101041.1

125. NAD kinase, EC 2.7.1.23
   ATP + NAD+ → ADP + H+ + NADP+  (cytosol)
   Genes: WP_046478334.1

126. NAD synthase (nh3), EC 6.3.1.5
   ATP + Deamino-NAD+ + Ammonium → AMP + H+ + NAD+ + Diphosphate  (cytosol)
   Genes: WP_090229117.1

127. Nmn hydrolysis, EC 3.1.3.5
   H2O + NMN → Phosphate + N Ribosylnicotinamide C11H15N2O5  (extracellular space)
   Genes: WP_046478607.1

128. Nicotinamidase, EC 3.5.1.19
   H2O + Nicotinamide → Nicotinate + Ammonium  (cytosol)
   Genes: WP_046476118.1 or WP_046476288.1 or WP_046479062.1

129. Pyridoxal kinase, EC 2.7.1.35
   ATP + Pyridoxal → ADP + H+ + Pyridoxal 5'-phosphate  (cytosol)
   Genes: WP_090227035.1

130. Pyridoxine kinase, EC 2.7.1.35
   ATP + Pyridoxine → ADP + H+ + Pyridoxine 5'-phosphate  (cytosol)
   Genes: WP_090227035.1

131. (L-seryl)adenylate synthase
   ATP + H+ + L-Serine ⇌ Diphosphate + L-seryl-AMP  (cytosol)
   Genes: WP_090227309.1

Genes: WP_046479469.1, WP_082101199.1, WP_090230655.1, WP_046479140.1, WP_046477354.1, WP_046480444.1, WP_090228506.1, WP_090229396.1, WP_046478637.1, WP_090229391.1, WP_090227819.1, WP_046477397.1, WP_090229220.1, WP_090226471.1, WP_090226510.1, WP_090227356.1, WP_090230577.1, WP_090228091.1, WP_046477718.1, WP_090229223.1, WP_090228667.1, WP_090230467.1, WP_046478177.1, WP_090229399.1, WP_046480864.1, WP_090226344.1, WP_046475650.1, WP_046477240.1, WP_052743637.1, WP_090228518.1, WP_090226551.1, WP_090228567.1, WP_046477898.1, WP_046479476.1, WP_090227012.1, WP_090228523.1, WP_090229050.1, WP_046475695.1, WP_090230580.1, WP_090227077.1, WP_046476696.1, WP_046478460.1, WP_090226649.1, WP_046478774.1, WP_046475629.1, WP_046479221.1, WP_090227243.1, WP_046475443.1, WP_046476091.1, WP_090228279.1, WP_090229161.1, WP_090230743.1, WP_090229123.1, WP_090229215.1, WP_090230137.1, WP_046476808.1, WP_046478059.1, WP_046478608.1, WP_090226666.1, WP_046479466.1, WP_046480498.1, WP_090227035.1, WP_046476452.1, WP_046476017.1, WP_046475807.1, WP_090230793.1, WP_090230627.1, WP_046480095.1, WP_090230636.1, WP_090227873.1, WP_046480816.1, WP_046475276.1, WP_046479740.1, WP_090226130.1, WP_090227994.1, WP_046478334.1, WP_090229117.1, WP_082101041.1, WP_046478607.1, WP_046476118.1, WP_046476288.1, WP_046479062.1, WP_090227822.1, WP_090228493.1, WP_046478297.1, WP_090229456.1, WP_090229166.1, WP_090230651.1, WP_052744024.1, WP_046477112.1, WP_090228829.1, WP_090227421.1, WP_046479428.1, WP_090226882.1, WP_090227082.1, WP_090229572.1, WP_090227817.1, WP_046479137.1, WP_046479138.1, WP_046475811.1, WP_046475822.1, WP_090227591.1, WP_090227594.1, WP_090229894.1, WP_076605267.1, WP_090227309.1, WP_090229004.1, WP_090230556.1, WP_046480262.1, WP_090228839.1, WP_046478272.1, WP_090229197.1, WP_046477135.1

Subsystem: Cofactor and Prosthetic Group Biosynthesis